Secondary metabolism > phenolics > flavonoid biosynthesis > aurones > aureusidin synthase
Vanilla planifolia, MapMan bin assignment (PLAZA 5.0)

Identifier: 9.2.2.8.1
Parent bin: Secondary metabolism > phenolics > flavonoid biosynthesis > aurones

Genes assigned to this bin (6):
- HPP92_027635
- HPP92_016527
- HPP92_016517
- HPP92_009352
- HPP92_016516
- HPP92_027636
